Valine, leucine and isoleucine degradation - Oceanicola sp. D3
KEGG pathway ocd00280
Organism: Oceanicola sp. D3 (Prokaryotes > Bacteria > Alphaproteobacteria > Oceanicola)
The steps and any description are KEGG's general ones. This genome's genes are matched to them by orthology.
Only part of this genome's gene assignments is listed here.
Class: Metabolism > Amino acid metabolism

Propanoyl-CoA metabolism, propanoyl-CoA => succinyl-CoA (module M00741, complete in this genome):
(1) Propanoyl-CoA => (S)-Methylmalonyl-CoA. ATP + Propanoyl-CoA + HCO3- <=> ADP + Orthophosphate + (S)-Methylmalonyl-CoA (R01859, EC 6.4.1.3). Catalysed by propionyl-CoA carboxylase alpha subunit: FHY55_06960; propionyl-CoA carboxylase beta subunit: FHY55_06935.
(2) (S)-Methylmalonyl-CoA <=> (R)-Methylmalonyl-CoA. (R)-Methylmalonyl-CoA <=> (S)-Methylmalonyl-CoA (R02765, EC 5.1.99.1). Catalysed by methylmalonyl-CoA/ethylmalonyl-CoA epimerase: mce (FHY55_17170).
(3) (R)-Methylmalonyl-CoA <=> Succinyl-CoA (R00833, EC 5.4.99.2). Catalysed by methylmalonyl-CoA mutase: scpA (FHY55_06975).

Leucine degradation, leucine => acetoacetate + acetyl-CoA (module M00036, partly present):
(1) L-Leucine <=> 4-Methyl-2-oxopentanoate. L-Leucine + 2-Oxoglutarate <=> 4-Methyl-2-oxopentanoate + L-Glutamate (R01090, EC 2.6.1.42). Catalysed by branched-chain amino acid aminotransferase: FHY55_01040, FHY55_01420, FHY55_19865.
(2) 4-Methyl-2-oxopentanoate + Enzyme N6-(lipoyl)lysine => [Dihydrolipoyllysine-residue (2-methylpropanoyl)transferase] S-(3-methylbutanoyl)dihydrolipoyllysine. Reaction R07601 then R07602.
(3) [Dihydrolipoyllysine-residue (2-methylpropanoyl)transferase] S-(3-methylbutanoyl)dihydrolipoyllysine => 3-Methylbutanoyl-CoA + Enzyme N6-(dihydrolipoyl)lysine. Reaction R04097.
(4) Enzyme N6-(dihydrolipoyl)lysine => Enzyme N6-(lipoyl)lysine. Enzyme N6-(dihydrolipoyl)lysine + NAD+ <=> Enzyme N6-(lipoyl)lysine + NADH + H+ (R07618, EC 1.8.1.4). Catalysed by dihydrolipoyl dehydrogenase: lpdA (FHY55_05780), lpdA (FHY55_08235).
(5) From the product of step 3: 3-Methylbutanoyl-CoA => 3-Methylcrotonyl-CoA. 3-Methylbutanoyl-CoA + FAD <=> 3-Methylcrotonyl-CoA + FADH2 (R04095, EC 1.3.8.4, 1.3.8.7). Catalysed by acyl-CoA dehydrogenase: FHY55_13880; isovaleryl-CoA dehydrogenase: FHY55_13260.
(6) 3-Methylcrotonyl-CoA => 3-Methylglutaconyl-CoA. ATP + 3-Methylcrotonyl-CoA + HCO3- <=> ADP + Orthophosphate + 3-Methylglutaconyl-CoA (R04138, EC 6.4.1.4). Catalysed by 3-methylcrotonyl-CoA carboxylase alpha subunit: FHY55_13230; 3-methylcrotonyl-CoA carboxylase beta subunit: FHY55_13240.
(7) 3-Methylglutaconyl-CoA <=> (S)-3-Hydroxy-3-methylglutaryl-CoA. (S)-3-Hydroxy-3-methylglutaryl-CoA <=> 3-Methylglutaconyl-CoA + H2O (R02085, EC 4.2.1.18). Catalysed by methylglutaconyl-CoA hydratase: FHY55_13210.
(8) (S)-3-Hydroxy-3-methylglutaryl-CoA => Acetoacetate. (S)-3-Hydroxy-3-methylglutaryl-CoA <=> Acetyl-CoA + Acetoacetate (R01360, EC 4.1.3.4). Catalysed by hydroxymethylglutaryl-CoA lyase: FHY55_13220.

Further reactions:
  (S)-2-Methylbutanoyl-CoA => 2-Methylbut-2-enoyl-CoA. (S)-2-Methylbutanoyl-CoA + Acceptor <=> 2-Methylbut-2-enoyl-CoA + Reduced acceptor (R03172, EC 1.3.8.7). Catalysed by acyl-CoA dehydrogenase: FHY55_13880.
  2-Methylbut-2-enoyl-CoA => (2S,3S)-3-Hydroxy-2-methylbutanoyl-CoA. (2S,3S)-3-Hydroxy-2-methylbutanoyl-CoA <=> 2-Methylbut-2-enoyl-CoA + H2O (R04204, EC 4.2.1.17). Catalysed by 3-hydroxyacyl-CoA dehydrogenase / enoyl-CoA hydratase / 3-hydroxybutyryl-CoA epimerase: FHY55_03695.
  (2S,3S)-3-Hydroxy-2-methylbutanoyl-CoA <=> 2-Methylacetoacetyl-CoA. (2S,3S)-3-Hydroxy-2-methylbutanoyl-CoA + NAD+ <=> 2-Methylacetoacetyl-CoA + NADH + H+ (R04203, EC 1.1.1.35). Catalysed by 3-hydroxyacyl-CoA dehydrogenase / enoyl-CoA hydratase / 3-hydroxybutyryl-CoA epimerase: FHY55_03695.
  Acetyl-CoA <=> Acetoacetyl-CoA. 2 Acetyl-CoA <=> CoA + Acetoacetyl-CoA (R00238, EC 2.3.1.9). Catalysed by acetyl-CoA C-acetyltransferase: FHY55_00045, FHY55_03715, FHY55_13885, FHY55_15375, FHY55_18100, FHY55_18570.
  2-Methylpropanoyl-CoA => 2-Methylprop-2-enoyl-CoA. 2-Methylpropanoyl-CoA + Acceptor <=> 2-Methylprop-2-enoyl-CoA + Reduced acceptor (R02661, EC 1.3.8.7). Catalysed by acyl-CoA dehydrogenase: FHY55_13880.
  2-Methylprop-2-enoyl-CoA => (S)-3-Hydroxyisobutyryl-CoA. 2-Methylprop-2-enoyl-CoA + H2O <=> (S)-3-Hydroxyisobutyryl-CoA (R04224, EC 4.2.1.17). Catalysed by 3-hydroxyacyl-CoA dehydrogenase / enoyl-CoA hydratase / 3-hydroxybutyryl-CoA epimerase: FHY55_03695.
  (S)-3-Hydroxyisobutyrate <=> (S)-Methylmalonate semialdehyde. (S)-3-Hydroxyisobutyrate + NAD+ <=> (S)-Methylmalonate semialdehyde + NADH + H+ (R05066, EC 1.1.1.31). Catalysed by 3-hydroxyisobutyrate dehydrogenase: FHY55_10820, FHY55_12840, mmsB (FHY55_13380).
  (S)-Methylmalonate semialdehyde => Methylmalonate. (S)-Methylmalonate semialdehyde + NAD+ + H2O <=> Methylmalonate + NADH + H+ (R03869, EC 1.2.1.3). Catalysed by aldehyde dehydrogenase (NAD+): FHY55_06050, FHY55_16375.
  Methylmalonate => (R)-Methylmalonyl-CoA. Methylmalonate + CoA + ATP <=> (R)-Methylmalonyl-CoA + AMP + Diphosphate (R03383, EC 6.2.1.-). Catalysed by malonyl-CoA/methylmalonyl-CoA synthetase: FHY55_08035.
  3-Methylcrotonyl-CoA <=> 3-Hydroxyisovaleryl-CoA. 3-Hydroxyisovaleryl-CoA <=> 3-Methylcrotonyl-CoA + H2O (R04137, EC 4.2.1.17). Catalysed by 3-hydroxyacyl-CoA dehydrogenase / enoyl-CoA hydratase / 3-hydroxybutyryl-CoA epimerase: FHY55_03695.
  Acetoacetate <=> Acetoacetyl-CoA. Succinyl-CoA + Acetoacetate <=> Succinate + Acetoacetyl-CoA (R00410, EC 2.8.3.5). Catalysed by 3-oxoacid CoA-transferase subunit A: FHY55_06565; 3-oxoacid CoA-transferase subunit B: FHY55_06560.
  L-Valine <=> 3-Methyl-2-oxobutanoic acid. L-Valine + 2-Oxoglutarate <=> 3-Methyl-2-oxobutanoic acid + L-Glutamate (R01214, EC 2.6.1.42). Catalysed by branched-chain amino acid aminotransferase: FHY55_01040, FHY55_01420, FHY55_19865.
  2-Methyl-3-oxopropanoate => Propanoyl-CoA. 2-Methyl-3-oxopropanoate + CoA + NAD+ <=> Propanoyl-CoA + CO2 + NADH + H+ (R00922, EC 1.2.1.27). Catalysed by malonate-semialdehyde dehydrogenase (acetylating) / methylmalonate-semialdehyde dehydrogenase: FHY55_13335.
  L-Isoleucine <=> (S)-3-Methyl-2-oxopentanoic acid. L-Isoleucine + 2-Oxoglutarate <=> (S)-3-Methyl-2-oxopentanoic acid + L-Glutamate (R02199, EC 2.6.1.42). Catalysed by branched-chain amino acid aminotransferase: FHY55_01040, FHY55_01420, FHY55_19865.
  L-3-Aminoisobutanoate <=> (S)-Methylmalonate semialdehyde. L-Alanine + (S)-Methylmalonate semialdehyde <=> Pyruvate + L-3-Aminoisobutanoate (R04187, EC 2.6.1.18). Catalysed by beta-alanine--pyruvate transaminase: FHY55_07890.

Modules complete in this genome:
  Propanoyl-CoA metabolism, propanoyl-CoA => succinyl-CoA (M00741)
